Organism: Zhongshania aliphaticivorans. Proteins placed by automatic annotation (unreviewed entries).

Sub-pathway: 7,8-dihydroneopterin triphosphate from GTP
Step 1 of 1: GTP cyclohydrolase I (EC 3.5.4.16). Genes: folE (IHBHHGIJ_01826, A0A5S9NGP1)
  GTP + H2O = 7,8-dihydroneopterin 3'-triphosphate + formate + H(+) [RHEA:17473]

Pathway: 7,8-dihydroneopterin triphosphate biosynthesis (cofactor biosynthesis) in Zhongshania aliphaticivorans.
